Tryptophan metabolism - Helicobacter mustelae
KEGG pathway hms00380
Organism: Helicobacter mustelae (Prokaryotes > Bacteria > Campylobacterota > Helicobacter)
The steps and any description are KEGG's general ones. This genome's genes are matched to them by orthology.
Class: Metabolism > Amino acid metabolism

Reactions:
  3-Hydroxyanthranilate => Cinnavalininate. 2 3-Hydroxyanthranilate + 4 Oxygen <=> Cinnavalininate + 2 Superoxide + 2 Hydrogen peroxide + 2 H+ (R02670, EC 1.11.1.6). Catalysed by catalase: katA (HMU10960), HMU10190.
  Acetoacetyl-CoA => Acetyl-CoA. 2 Acetyl-CoA <=> CoA + Acetoacetyl-CoA (R00238, EC 2.3.1.9). Catalysed by acetyl-CoA C-acetyltransferase: atoB2 (HMU10780).
